Organism: Gluconacetobacter tumulicola. Proteins placed by automatic annotation (unreviewed entries).

Other members. Genes: lspA (HLH29_12500, A0A7W4P7A3)

Pathway: lipoprotein biosynthesis (signal peptide cleavage) (protein modification) in Gluconacetobacter tumulicola.
